One subsystem of EMBL GEMs Halarsenatibacter silvermanii SLAS 1, a genome-scale metabolic model of Halarsenatibacter silvermanii SLAS 1: 6 reactions and 8 genes.
The model file names no subsystems; reactions are grouped by the subsystem or pathway that their identifiers have in BiGG, VMH, KEGG or MetaCyc, so a group may be only a fragment of its pathway.

reaction | equation | compartment | EC | gene rule | PMID
Quinon:iron(III) oxidoreductase | 2 Fe3+ [extracellular space] + Ubiquinol [cytosol] => 2 Fe2+ [extracellular space] + 2 H+ [extracellular space] + Ubiquinone [cytosol] | several | - | - | -
NADH dehydrogenase | 3 H+ [cytosol] + Nicotinamide adenine dinucleotide - reduced [cytosol] + Ubiquinone [cytosol] => Nicotinamide adenine dinucleotide [cytosol] + 2 H+ [extracellular space] + Ubiquinol [cytosol] | several | - | WP_089758273.1 or WP_089758751.1 or WP_089758988.1 or WP_089760984.1 or WP_089762045.1 | -
Ferredoxin NADH linked hydrogenase | 3 H+ + Nicotinamide adenine dinucleotide - reduced + Ferredoxin (reduced form 4:2) => 2 H2 + Nicotinamide adenine dinucleotide + Ferredoxin (oxidized form 4:2) | cytosol | - | WP_089758270.1 and WP_089758273.1 and WP_089758988.1 | -
Ferredoxin NADPH linked hydrogenase | 2 H2 + Nicotinamide adenine dinucleotide phosphate + Ferredoxin (oxidized form 4:2) <=> 3 H+ + Nicotinamide adenine dinucleotide phosphate - reduced + Ferredoxin (reduced form 4:2) | cytosol | - | WP_089758270.1 and WP_089758273.1 and WP_089758988.1 | -
Rubredoxin oxidoreductase | Nicotinamide adenine dinucleotide - reduced + 2 Rubredoxin oxidized => H+ + Nicotinamide adenine dinucleotide + 2 Rubredoxin reduced | cytosol | - | WP_089757905.1 and WP_089760278.1 | -
Rubredoxin oxygen reductase | 4 H+ + O2 + 4 Rubredoxin reduced => 2 H2O + 4 Rubredoxin oxidized | cytosol | - | - | -

Subsystem: Energy Metabolism